One subsystem of Path2Models BMID000000141993, a genome-scale metabolic model of Rhodococcus opacus (strain B4): 17 reactions and 12 genes.
The model assigns no subsystems; reactions are grouped by the KEGG pathway of their KEGG reaction, so a group may be only a fragment of its pathway. Arrows are two-way because the pipeline did not curate directions.

1. Pyridoxamine-5'-phosphate:oxygen oxidoreductase (deaminating), EC 1.4.3.5
   H2O + pyridoxamine 5'-phosphate(1-) + dioxygen <=> NH4(+) + pyridoxal 5'-phosphate + hydrogen peroxide  (intracellular)
   Genes: ROP_50550 or ROP_57490 or MetaCyc_GH0Q_5098_MONOMER or MetaCyc_GH0Q_5793_MONOMER

2. Pyridoxamine:oxygen oxidoreductase (deaminating), EC 1.4.3.5
   H2O + dioxygen + pyridoxaminium(1+) <=> NH4(+) + hydrogen peroxide + pyridoxal  (intracellular)
   Genes: ROP_50550 or ROP_57490

3. Pyridoxine:oxygen oxidoreductase (deaminating), EC 1.1.3.12, 1.4.3.5
   dioxygen + pyridoxine <=> hydrogen peroxide + pyridoxal  (intracellular)
   Genes: ROP_50550 or ROP_57490

4. Pyridoxine:NADP+ 4-oxidoreductase, EC 1.1.1.65
   H(+) + pyridoxal + NADPH <=> pyridoxine + NADP(+)  (intracellular)
   Genes: ROP_50550 or ROP_57490

5. ATP:pyridoxine 5'-phosphotransferase, EC 2.7.1.-, 2.7.1.35
   H(+) + pyridoxine 5'-phosphate(2-) + ADP <=> ATP + pyridoxine  (intracellular)

6. Pyridoxal:NAD+ 4-oxidoreductase, EC 1.1.1.107
   H(+) + NADH(2-) + 4-pyridoxolactone <=> pyridoxal + NAD(+)  (intracellular)
   Genes: MetaCyc_GH0Q_2144_MONOMER

7. NAD-dependent threonine 4-phosphate dehydrogenase, EC 1.1.1.262
   2 H(+) + NADH(2-) + (2S)-2-amino-3-oxo-4-(phosphonatooxy)butanoate <=> 4-(phosphonooxy)-L-threonine + NAD(+)  (intracellular)
   Genes: ROP_47110 or MetaCyc_GH0Q_4749_MONOMER

8. 4-phospho-D-erythronate:NAD+ 2-oxidoreductase, EC 1.1.1.290
   H(+) + NADH(2-) + (R)-3-hydroxy-2-oxo-4-(phosphonatoooxy)butanoate <=> 4-O-phosphonato-D-erythronate(3-) + NAD(+)  (intracellular)

9. D-erythrose 4-phosphate:NAD+ oxidoreductase, EC 1.2.1.72
   H2O + D-erythrose 4-phosphate(2-) + NAD(+) <=> 2 H(+) + NADH(2-) + 4-O-phosphonato-D-erythronate(3-)  (intracellular)

10. O-Phospho-4-hydroxy-L-threonine phospho-lyase (adding water), EC 4.2.3.1
   H2O + 4-(phosphonooxy)-L-threonine <=> 4-hydroxy-L-threonine + phosphate  (intracellular)
   Genes: ROP_11970

11. O-Phospho-4-hydroxy-L-threonine:2-oxoglutarate aminotransferase, EC 2.6.1.52
   2-oxoglutarate + 4-(phosphonooxy)-L-threonine <=> (R)-3-hydroxy-2-oxo-4-(phosphonatoooxy)butanoate + L-glutamate  (intracellular)
   Genes: ROP_50530 or MetaCyc_GH0Q_5096_MONOMER

12. Pyridoxal 5-phosphate synthase, EC 4.3.3.6
   H(+) + pyridoxal 5'-phosphate + 3 H2O + L-glutamate + phosphate <=> D-ribulose 5-phosphate(2-) + L-glutamine zwitterion + D-glyceraldehyde 3-phosphate  (intracellular)
   Genes: ROP_68670 or ROP_68630

13. ATP:pyridoxal 5'-phosphotransferase, EC 2.7.1.35
   H(+) + pyridoxal 5'-phosphate + ADP <=> ATP + pyridoxal  (intracellular)

14. Pyridoxine 5-phosphate:oxygen oxidoreductase, EC 1.4.3.5
   dioxygen + pyridoxine 5'-phosphate(2-) <=> pyridoxal 5'-phosphate + hydrogen peroxide  (intracellular)
   Genes: ROP_50550 or ROP_57490 or MetaCyc_GH0Q_5098_MONOMER or MetaCyc_GH0Q_5793_MONOMER

15. pyridoxine 5'-phosphate synthase, EC 2.6.99.2
   H(+) + 2 H2O + pyridoxine 5'-phosphate(2-) + phosphate <=> 3-ammonio-2-oxopropyl phosphate(1-) + 1-deoxy-D-xylulose 5-phosphate(2-)  (intracellular)

16. R07406, EC 1.1.1.262
   2 H(+) + (2S)-2-amino-3-oxo-4-(phosphonatooxy)butanoate <=> 3-ammonio-2-oxopropyl phosphate(1-) + CO(2)  (intracellular)

17. ATP:pyridoxal 5'-phosphotransferase, EC 2.7.1.35
   H(+) + pyridoxamine 5'-phosphate(1-) + ADP <=> ATP + pyridoxaminium(1+)  (intracellular)

Subsystem: Vitamin B6 metabolism